Target: A0A8I5ZKQ1
Organism: Rattus norvegicus (translated from human by orthology)
Evidence: text mining, prediction, high-throughput screens or automatic expansion of pathway diagrams; not curated as such by hand
Identifier: A0A8I5ZKQ1

Text-mined or predicted regulation:
Transcription factors without a cited paper, each regulates transcription of A0A8I5ZKQ1: A0A8I5ZMQ8 [ENCODE-proximal, PAZAR, DoRothEA confidence D]; Egr1, Ets1, Fos, Foxp1, Hnf4a, Tfap2c [PAZAR, DoRothEA confidence D]